A KEGG organism pathway
Organism: Pituophis catenifer annectens (San Diego gophersnake) (Eukaryotes > Animals > Reptiles > Squamata)
Genes are placed on KEGG's reference pathway by orthology. The organism may not use every step.

[Interactions and regulation (reference wiring, genes placed by orthology)]
- RAD50 binds MRE11.
- RAD50 is linked to NBN (relation type not given).
- BABAM1 binds BABAM2, BRCC3 and ABRAXAS1.
- BABAM1 is linked to UIMC1 (relation type not given).
- PALB2 binds BRCA2.
- SYCP3 inhibits BRCA2.

[Genes]
- PNPT1 (139319620): polyribonucleotide nucleotidyltransferase [K00962; EC 2.7.7.8]
- CDK1 (139318041): (RefSeq) cyclin-dependent kinase 1 [K02087; EC 2.7.11.22, 2.7.11.23]
- CDK2 (139310582): (RefSeq) cyclin-dependent kinase 2 isoform X1 [K02206; EC 2.7.11.22]
- MCM5 (139318994): (RefSeq) DNA replication licensing factor MCM5 [K02209; EC 5.6.2.3]
- MCM7 (139315542): DNA replication licensing factor MCM7 [K02210; EC 5.6.2.3]
- MCM4 (139315834): DNA replication licensing factor MCM4 [K02212; EC 5.6.2.3]
- CHEK1 (139323085): (RefSeq) serine/threonine-protein kinase Chk1 [K02216; EC 2.7.11.1]
- POLD2 (139323264): DNA polymerase delta subunit 2 [K02328]
- MCM2 (139310199): (RefSeq) DNA replication licensing factor MCM2 [K02540; EC 5.6.2.3]
- MCM3 (139309000): (RefSeq) DNA replication licensing factor MCM3 [K02541; EC 5.6.2.3]
- MCM6 (139327256): DNA replication licensing factor MCM6 [K02542; EC 5.6.2.3]
- RAD1 (139311505): cell cycle checkpoint protein [K02830; EC 3.1.11.2]
- SSBP1 (139319343): single-strand DNA-binding protein [K03111]
- TOP3B (139321978): DNA topoisomerase III [K03165; EC 5.6.2.1]
- TOP3A (139325480): DNA topoisomerase III [K03165; EC 5.6.2.1]
- POLD3 (139316355): DNA polymerase delta subunit 3 [K03504]
- POLD4 (139327376): DNA polymerase delta subunit 4 [K03505]
- TP53 (139324265): (RefSeq) LOW QUALITY PROTEIN: cellular tumor antigen p53 [K04451]
- RAD51 (139307966): DNA repair protein RAD51 [K04482]
- ATM (139316251): (RefSeq) serine-protein kinase ATM [K04728; EC 2.7.11.1]
- ATR (139317808): (RefSeq) serine/threonine-protein kinase ATR [K06640; EC 2.7.11.1]
- CHEK2 (139322214): (RefSeq) serine/threonine-protein kinase Chk2 isoform X1 [K06641; EC 2.7.11.1]
- RAD17 (139311375): cell cycle checkpoint protein [K06662]
- MSH6 (139308616): DNA mismatch repair protein MSH6 [K08737]
- BRCA2 (139316216): (RefSeq) breast cancer type 2 susceptibility protein [K08775]
- MUS81 (139321787): crossover junction endonuclease MUS81 [K08991; EC 3.1.22.-]
- UBE2N (139319929): ubiquitin-conjugating enzyme E2 N [K10580; EC 2.3.2.23]
- HERC2 (139316580): (RefSeq) E3 ubiquitin-protein ligase HERC2 [K10595; EC 2.3.2.26]
- RAD18 (139309499): E3 ubiquitin-protein ligase RAD18 [K10627; EC 2.3.2.27]
- BARD1 (139327078): (RefSeq) BRCA1-associated RING domain protein 1 [K10683]
- UBE2V2 (139314731): ubiquitin-conjugating enzyme E2 variant [K10704]
- RPA3 (139311242): replication factor A3 [K10740]
- DNA2 (139317780): DNA replication ATP-dependent helicase/nuclease Dna2 [K10742; EC 5.6.2.3, 3.1.-.-]
- MRE11 (139316280): double-strand break repair protein MRE11 [K10865]
- RAD50 (139312487): DNA repair protein RAD50 [K10866; EC 3.6.-.-]
- NBN (139314683): nibrin [K10867]
- RAD51B (139312976): RAD51-like protein 1 [K10869]
- RAD51C (139317865): RAD51-like protein 2 [K10870]
- RAD51D (139318601): RAD51-like protein 3 [K10871]
- RAD54L (139314070): DNA repair and recombination protein RAD54 and RAD54-like protein [K10875; EC 5.6.2.-]
- RAD54B (139315702): DNA repair and recombination protein RAD54B [K10877; EC 5.6.2.-]
- XRCC3 (139308126): DNA-repair protein XRCC3 [K10880]
- FANCM (139308227): fanconi anemia group M protein [K10896]
- PALB2 (139325419): partner and localizer of BRCA2 [K10897]
- BLM (139323958): bloom syndrome protein [K10901; EC 5.6.2.4]
- RECQL5 (139312625): ATP-dependent DNA helicase Q5 [K10902; EC 5.6.2.4]
- ATRIP (139312320): ATR interacting protein [K10905]
- RMI1 (139311236): RecQ-mediated genome instability protein 1 [K10990]
- RAD9A (139327372): cell cycle checkpoint control protein RAD9A [K10994; EC 3.1.11.2]
- 139310782: histone H2A type 2-C-like [K11251]
- 139310785: histone H2A type 2-C-like [K11251]
- 139310787: histone H2A type 2-C [K11251]
- 139312157: histone H2A-like [K11251]
- 139312280: histone H2A type 2-B-like [K11251]
- MACROH2A1 (139312469): (RefSeq) core histone macro-H2A.1 isoform X1 [K11251]
- 139316318: histone H2A type 1-H-like [K11251]
- MACROH2A2 (139318768): (RefSeq) core histone macro-H2A.2 isoform X1 [K11251]
- H2AZ1 (139320766): (RefSeq) histone H2A.Z [K11251]
- H2AX (139323062): (RefSeq) histone H2AX [K11251]
- 139324581: histone H2A-IV-like [K11251]
- 139324593: histone H2A type 2-C-like [K11251]
- 139324594: histone H2A type 2-C-like [K11251]
- 139324986: histone H2A type 2-C-like [K11251]
- PDS5B (139316215): (RefSeq) sister chromatid cohesion protein PDS5 homolog B [K11267]
- PDS5A (139320654): (RefSeq) sister chromatid cohesion protein PDS5 homolog A isoform X1 [K11267]
- H1-10 (139309528): (RefSeq) histone H1.10 [K11275]
- 139312155: histone H1.1-like [K11275]
- 139319256: histone H1.10-like [K11275]
- H1-0 (139319501): (RefSeq) histone H1.0 [K11275]
- 139324572: histone H1.4-like [K11275]
- 139324624: histone H1-like [K11275]
- BRCC3 (139322776): (RefSeq) lys-63-specific deubiquitinase BRCC36 [K11864; EC 3.4.19.-]
- BABAM2 (139308694): (RefSeq) BRISC and BRCA1-A complex member 2 isoform X1 [K12173]
- PIF1 (139314110): ATP-dependent DNA helicase PIF1 [K15255; EC 5.6.2.3]
- GEN1 (139325664): holliday junction resolvase GEN1/YEN1 [K15338; EC 3.1.-.-]
- BRIP1 (139317911): fanconi anemia group J protein [K15362; EC 5.6.2.3]
- RMI2 (139310528): RecQ-mediated genome instability protein 2 [K15365]
- PIAS4 (139317604): E3 SUMO-protein ligase PIAS4 [K16065; EC 2.3.2.27]
- SYCP3 (139319975): (RefSeq) synaptonemal complex protein 3 [K19528]
- ABRAXAS1 (139320205): BRCA1-A complex subunit Abraxas [K20774]
- UIMC1 (139312404): BRCA1-A complex subunit RAP80 [K20775]
- BABAM1 (139317685): (RefSeq) BRISC and BRCA1-A complex member 1 isoform X1 [K20776]
- TP53BP1 (139324106): tumor suppressor p53-binding protein 1 [K20915]
- NSMCE2 (139315627): E3 SUMO-protein ligase NSE2 [K22756; EC 2.3.2.-]
- SMC5 (139313188): structural maintenance of chromosomes protein 5 [K22803]
- SPIDR (139315835): DNA repair-scaffolding protein [K22806]
- NSMCE1 (139325514): non-structural maintenance of chromosomes element 1 [K22817; EC 2.3.2.27]
- 139310890: non-structural maintenance of chromosomes element 3 [K22823]
- NSMCE4A (139318562): non-structural maintenance of chromosomes element 4 [K22825]

This pathway is Homologous recombination - Pituophis catenifer annectens (San Diego gophersnake).
KEGG pathway pcae03440
Class: Genetic Information Processing > Replication and repair
